Glyoxylate and dicarboxylate metabolism - Borrelia finlandensis
KEGG pathway bff00630
Organism: Borrelia finlandensis (Prokaryotes > Bacteria > Spirochaetota > Borreliella)
Genes are placed on KEGG's reference pathway by orthology. The organism may not use every step.
Class: Metabolism > Carbohydrate metabolism

[Reactions]
- Acetyl-CoA => Acetoacetyl-CoA. 2 Acetyl-CoA <=> CoA + Acetoacetyl-CoA (R00238, EC 2.3.1.9). Catalysed by acetyl-CoA C-acetyltransferase: QIA19_01070.
- 2-Phosphoglycolate => Glycolate. 2-Phosphoglycolate + H2O <=> Glycolate + Orthophosphate (R01334, EC 3.1.3.18). Catalysed by phosphoglycolate phosphatase: QIA19_03940.
- Glycine => L-Serine. 5,10-Methylenetetrahydrofolate + Glycine + H2O <=> Tetrahydrofolate + L-Serine (R00945, EC 2.1.2.1). Catalysed by glycine hydroxymethyltransferase: glyA (QIA19_03530).
